5-methoxycarbonylmethyl-2-thiouridine-tRNA biosynthesis in Plasmodium yoelii 17X

Class: tRNA modification. Proteins placed by automatic annotation (unreviewed entries).

Other members. Genes: YYC_04417 (V7PEW4), YYC_00196 (V7PUW0)
